Organism: Thioploca ingrica. Proteins placed by automatic annotation (unreviewed entries).

Other members. Genes: THII_1228 (A0A090AKG9), THII_1233 (A0A090AKH3)

Pathway: poly-(R)-3-hydroxybutanoate biosynthesis (biopolymer metabolism) in Thioploca ingrica.
